Organism: Oryza sativa ssp. japonica
Source: MapMan bin assignment (PLAZA 5.0)

Genes assigned to this bin (2):
- LOC4331441 (serine/threonine-protein kinase ATG1a)
- LOC9268534 (serine/threonine-protein kinase ATG1c)

MapMan bin: Protein homeostasis > autophagy > initiation complex > kinase component ATG1
Identifier: 19.3.1.1
Parent bin: Protein homeostasis > autophagy > initiation complex
